Pathway: Mismatch repair - Marinobacterium rhizophilum
KEGG pathway mrz03430
Organism: Marinobacterium rhizophilum (Prokaryotes > Bacteria > other Gammaproteobacteria > Marinobacterium)
Projected from a reference pathway through KEGG orthologs, so not all of it need apply to this organism.
Only part of this genome's gene assignments is listed here.
Class: Genetic Information Processing > Replication and repair

DNA mismatch repair (MMR) is a highly conserved biological pathway that plays a key role in maintaining genomic stability. MMR corrects DNA mismatches generated during DNA replication, thereby preventing mutations from becoming permanent in dividing cells. MMR also suppresses homologous recombination and was recently shown to play a role in DNA damage signaling. Defects in MMR are associated with genome-wide instability, predisposition to certain types of cancer including HNPCC, resistance to certain chemotherapeutic agents, and abnormalities in meiosis and sterility in mammalian systems. The Escherichia coli MMR pathway has been extensively studied and is well characterized. In E. coli, the mismatch-activated MutS-MutL-ATP complex licenses MutH to incise the nearest unmethylated GATC sequence. UvrD and an exonuclease generate a gap. This gap is filled by pol III and DNA ligase. The GATC sites are then methylated by Dam. Several human MMR proteins have been identified based on their homology to E. coli MMR proteins. These include human homologs of MutS and MutL. Although E. coli MutS and MutL proteins are homodimers, human MutS and MutL homologs are heterodimers. The role of hemimethylated dGATC sites as a signal for strand discrimination is not conserved from E. coli to human. Human MMR is presumed to be nick-directed in vivo, and is thought to discriminate daughter and template strands using a strand-specific nick.

## Genes
sbcB (KDW95_10705): exodeoxyribonuclease I [K01141; EC 3.1.11.1]
ligA (KDW95_11800): DNA ligase (NAD+) [K01972; EC 6.5.1.2]
dnaE (KDW95_13355): DNA polymerase III subunit alpha [K02337; EC 2.7.7.7]
dnaN (KDW95_16035): DNA polymerase III subunit beta [K02338; EC 2.7.7.7]
KDW95_07650: DNA polymerase III subunit delta' [K02341; EC 2.7.7.7]
KDW95_04895: 3'-5' exonuclease [K02342; EC 2.7.7.7]
dnaX (KDW95_08305): DNA polymerase III subunit gamma/tau [K02343; EC 2.7.7.7]
ssb (KDW95_17565): single-stranded DNA-binding protein [K03111]
mutS (KDW95_13290): DNA mismatch repair protein MutS [K03555]
mutL (KDW95_21385): DNA mismatch repair protein MutL [K03572]
uvrD (KDW95_16395): ATP-dependent DNA helicase UvrD/PcrA/SRS2 [K03657; EC 5.6.2.4]
recJ (KDW95_13780): single-stranded-DNA-specific exonuclease [K07462; EC 3.1.-.-]
